AGORA2 Collinsella aerofaciens ERR2230147: Aminosugar metabolism
Organism: Collinsella aerofaciens ERR2230147
14 reactions and 10 genes.

1. N-Acetylglucosamine Kinase, EC 2.7.1.59
   N-acetyl-D-glucosamine + ATP → N-acetyl-D-glucosamine 6-phosphate(2-) + ADP + proton  (cytosol)
   Rhea 17420; KEGG R01201; MetaNetX MNXR95249

2. N-Acetylglucosamine-6-Phosphate Deacetylase, EC 3.5.1.25
   N-acetyl-D-glucosamine 6-phosphate(2-) + Water → Acetate + D-Glucosamine 6-phosphate  (cytosol)
   Genes: ERR2230147.contigs.RAST.CDS.322
   Rhea 22939; KEGG R02059; MetaNetX MNXR95528

3. Glucosamine-6-Phosphate Deaminase, EC 3.5.99.6
   D-Glucosamine 6-phosphate + Water → D-Fructose 6-phosphate + Ammonium  (cytosol)
   Genes: ERR2230147.contigs.RAST.CDS.1487
   Rhea 12175; KEGG R00765; MetaNetX MNXR99905

4. Glutamine-Fructose-6-Phosphate Transaminase, EC 2.6.1.16
   D-Fructose 6-phosphate + L-glutamine → D-Glucosamine 6-phosphate + L-glutamate  (cytosol)
   Genes: ERR2230147.contigs.RAST.CDS.933
   MetaNetX MNXR100107

5. N-acetylmannosamine 6-phosphate epimerase, EC 5.1.3.9
   N-acetyl-D-mannosamine 6-phosphate(2-) ⇌ N-acetyl-D-glucosamine 6-phosphate(2-)  (cytosol)
   Genes: ERR2230147.contigs.RAST.CDS.1229
   MetaNetX MNXR81674

6. N-Acetylneuraminate lyase, EC 4.1.3.3
   N-acetylneuraminate → N-acetyl-D-mannosamine + Pyruvate  (cytosol)
   Rhea 23299; KEGG R01811; MetaNetX MNXR95296

7. N-Acetyl-D-Mannosamine Kinase, EC 2.7.1.60
   N-acetyl-D-mannosamine + ATP → N-acetyl-D-mannosamine 6-phosphate(2-) + ADP + proton  (cytosol)
   Genes: ERR2230147.contigs.RAST.CDS.1228
   Rhea 25256; KEGG R02705; MetaNetX MNXR95805

8. Hexokinase (D-Glucosamine:ATP), EC 2.7.1.1, 2.7.1.8
   ATP + D-Glucosamine → ADP + D-Glucosamine 6-phosphate + proton  (cytosol)
   Rhea 10951; KEGG R01961; MetaNetX MNXR100613

9. UDP-N-Acetylglucosamine Diphosphorylase, EC 2.7.7.23
   N-Acetyl-D-glucosamine 1-phosphate + proton + UTP → Diphosphate + UDP-N-acetyl-alpha-D-glucosamine(2-)  (cytosol)
   Genes: ERR2230147.contigs.RAST.CDS.461 and ERR2230147.contigs.RAST.CDS.461
   MetaNetX MNXR105033

10. UDP-N-acetylglucosamine 2-epimerase, EC 5.1.3.14
   UDP-N-acetyl-alpha-D-glucosamine(2-) ⇌ UDP-N-acetyl-D-mannosamine  (cytosol)
   MetaNetX MNXR55976

11. beta-1,4-N-acetylmannosaminyltransferase, EC 2.4.1.187
   UDP-N-acetyl-D-mannosamine + Undecaprenyl diphospho N-acetyl-glucosamine ⇌ N-Acetyl-beta-D-mannosaminyl-1,4-N-acetyl-D- glucosaminyldiphosphoundecaprenol + proton + UDP  (cytosol)
   MetaNetX MNXR71097

12. UDP-N-Acetylglucosamine 4-Epimerase, EC 5.1.3.7
   UDP-N-acetyl-alpha-D-glucosamine(2-) ⇌ UDP-N-acetyl-D-galactosamine(2-)  (cytosol)
   Genes: ERR2230147.contigs.RAST.CDS.118
   MetaNetX MNXR55978

13. UDP-N-acetylglucosamine 1-carboxyvinyltransferase (EC 2.5.1.7)
   Phosphoenolpyruvate + UDP-N-acetyl-alpha-D-glucosamine(2-) ⇌ hydrogenphosphate + UDP-N-acetyl-3-O-(1-carboxyvinyl)-D-glucosamine  (cytosol)
   Genes: ERR2230147.contigs.RAST.CDS.861
   MetaNetX MNXR55980

14. UDPgalactopyranose mutase, EC 5.4.99.9
   UDP-D-galactose(2-) → UDP-D-galacto-1,4-furanose  (cytosol)
   Genes: ERR2230147.contigs.RAST.CDS.1650 or ERR2230147.contigs.RAST.CDS.339
   MetaNetX MNXR55999